FCF1: predicted functional interactions
Reactome functional interaction network. Organism: Homo sapiens.

FCF1 has a predicted functional interaction (classifier score) with AATF (0.89), BYSL (0.97), DIMT1 (0.96), DNTTIP2 (0.95), MRPS12 (0.89), NAF1 (0.92), NAT10 (0.89), NGDN (0.98), PNO1 (0.93), RPF2 (0.91), RPS19 (0.89), RPS4X (0.89), UTP23 (0.96).